One subsystem of KBase model GCF_000185985.2, a genome-scale metabolic model of Candidatus Blochmanniella vafra str. BVAF: 7 reactions and 6 genes.
The model file names no subsystems; reactions are grouped by the subsystem or pathway that their identifiers have in BiGG, VMH, KEGG or MetaCyc, so a group may be only a fragment of its pathway.

1. N-Acetyl-D-glucosamine-6-phosphate amidohydrolase, EC 3.5.1.25
   H2O + N-Acetyl-D-glucosamine 6-phosphate ⇌ Acetate + D-Glucosamine phosphate  (cytosol)
   Genes: BVAF_RS01610

2. D-glucosamine-6-phosphate aminohydrolase (ketol isomerizing), EC 3.5.99.6
   H2O + D-Glucosamine phosphate ⇌ NH3 + D-fructose-6-phosphate  (cytosol)
   Genes: BVAF_RS01615

3. D-Glucosamine 1-phosphate 1,6-phosphomutase, EC 5.4.2.10
   D-Glucosamine1-phosphate ⇌ D-Glucosamine phosphate  (cytosol)
   Genes: BVAF_RS00490

4. UDP-N-acetylmuramate:NADP+ oxidoreductase, EC 1.1.1.158, 1.3.1.98
   NADP + UDP-MurNAc ⇌ NADPH + H+ + UDP-N-acetylglucosamine enolpyruvate  (cytosol)
   Genes: BVAF_RS00905

5. Phosphoenolpyruvate:UDP-N-acetyl-D-glucosamine 1-carboxyvinyl-transferase, EC 2.5.1.7
   UDP-N-acetylglucosamine + Phosphoenolpyruvate ⇌ Phosphate + UDP-N-acetylglucosamine enolpyruvate  (cytosol)
   Genes: BVAF_RS00225

6. Acetyl-CoA:D-glucosamine-1-phosphate N-acetyltransferase, EC 2.3.1.157
   Acetyl-CoA + D-Glucosamine1-phosphate → CoA + H+ + N-Acetyl-D-glucosamine1-phosphate  (cytosol)
   Genes: BVAF_RS00050

7. UTP:N-acetyl-alpha-D-glucosamine-1-phosphate uridylyltransferase, EC 2.7.7.23
   UTP + N-Acetyl-D-glucosamine1-phosphate ⇌ PPi + UDP-N-acetylglucosamine  (cytosol)
   Genes: BVAF_RS00050

Genes: BVAF_RS01610, BVAF_RS01615, BVAF_RS00905, BVAF_RS00225, BVAF_RS00050, BVAF_RS00490

Subsystem: Amino sugar and nucleotide sugar metabolism